Organism: Alginatibacterium sediminis. Proteins placed by automatic annotation (unreviewed entries).

Sub-pathway: L-glutamate and succinate from L-arginine
Step 2 of 5: N-succinylarginine dihydrolase (EC 3.5.3.23). Genes: astB (DBZ36_07400, A0A420EHT5)
  N(2)-succinyl-L-arginine + 2 H2O + 2 H(+) = N(2)-succinyl-L-ornithine + 2 NH4(+) + CO2 [RHEA:19533]
Step 4 of 5: succinylglutamate-semialdehyde dehydrogenase (EC 1.2.1.71). Genes: astD (DBZ36_01365, A0A420EKT5)
  N-succinyl-L-glutamate 5-semialdehyde + NAD(+) + H2O = N-succinyl-L-glutamate + NADH + 2 H(+) [RHEA:10812]
Step 5 of 5: succinylglutamate desuccinylase (EC 3.5.1.96). Genes: astE (DBZ36_04450, A0A420EG82)
  N-succinyl-L-glutamate + H2O = L-glutamate + succinate [RHEA:15169]

Pathway: L-arginine degradation via AST pathway (amino-acid degradation) in Alginatibacterium sediminis.
